Organism: Aminobacter aminovorans KCTC 2477, genome GCF_001605015.1 (Alphaproteobacteria); 4 of 7 orthologous groups of one pathway present.

- Dcd, dCTP deaminase (COG0717; EC 3.5.4.13): AA2016_RS26485 (WP_067965411.1, 362 aa)
- Dut, dUTP pyrophosphatase (dUTPase) (COG0756; EC 3.6.1.23): AA2016_RS02545 (WP_067955339.1, 159 aa)
- ThyA, Thymidylate synthase (COG0207; EC 2.1.1.45): AA2016_RS14185 (WP_067960510.1, 264 aa)
- Tmk, Thymidylate kinase (COG0125; EC 2.7.4.9): AA2016_RS17630 (WP_067961936.1, 223 aa), AA2016_RS21925 (WP_067963842.1, 168 aa)
Not found in this genome: NrdD (COG1328), Dut2 (COG4508), ThyX (COG1351)

Pathway or system: Thymidylate biosynthesis.
